Organism: Caldicellulosiruptor hydrothermalis 108. Proteins placed by automatic annotation (unreviewed entries).

Sub-pathway: 2-oxobutanoate from pyruvate
Step 1 of 3: (R)-citramalate synthase (EC 2.3.3.21). Genes: Calhy_2163 (E4Q7V3)
  pyruvate + acetyl-CoA + H2O = (3R)-citramalate + CoA + H(+) [RHEA:19045]

Sub-pathway: L-isoleucine from 2-oxobutanoate
Step 1 of 4: acetolactate synthase (EC 2.2.1.6). Genes: Calhy_2167 (E4Q7V7), Calhy_2168 (E4Q7V8), Calhy_1989 (E4QE08)
  2 pyruvate + H(+) = (2S)-2-acetolactate + CO2 [RHEA:25249]
Step 2 of 4: ketol-acid reductoisomerase (NADP(+)) (EC 1.1.1.86); ketol-acid reductoisomerase [NAD(P)(+)] (EC 1.1.1.383). Genes: ilvC (Calhy_2166, E4Q7V6)
  (2R)-2,3-dihydroxy-3-methylbutanoate + NADP(+) = (2S)-2-acetolactate + NADPH + H(+) [RHEA:22068]
  (2R,3R)-2,3-dihydroxy-3-methylpentanoate + NADP(+) = (S)-2-ethyl-2-hydroxy-3-oxobutanoate + NADPH + H(+) [RHEA:13493]
Step 3 of 4: dihydroxy-acid dehydratase (EC 4.2.1.9). Genes: ilvD (Calhy_1990, E4QE09)
  (2R)-2,3-dihydroxy-3-methylbutanoate = 3-methyl-2-oxobutanoate + H2O [RHEA:24809]
  (2R,3R)-2,3-dihydroxy-3-methylpentanoate = (S)-3-methyl-2-oxopentanoate + H2O [RHEA:27694]
Step 4 of 4: branched-chain-amino-acid transaminase (EC 2.6.1.42). Genes: ilvE (Calhy_1991, E4QE82)
  L-leucine + 2-oxoglutarate = 4-methyl-2-oxopentanoate + L-glutamate [RHEA:18321]
  L-valine + 2-oxoglutarate = 3-methyl-2-oxobutanoate + L-glutamate [RHEA:24813]
  L-isoleucine + 2-oxoglutarate = (S)-3-methyl-2-oxopentanoate + L-glutamate [RHEA:24801]

Pathway: L-isoleucine biosynthesis (amino-acid biosynthesis) in Caldicellulosiruptor hydrothermalis 108.
